4-amino-2-methyl-5-diphosphomethylpyrimidine biosynthesis I

Organism: Solanum tuberosum
Source: PotatoCyc table of 20230103 (computationally predicted pathway/genome database)

Reactions in order:
1. S-adenosyl-L-methionine + 5-amino-1-(5-phospho-β-D-ribosyl)imidazole => 4-amino-2-methyl-5-(phosphooxymethyl)pyrimidine + 5'-deoxyadenosine + L-methionine + formate + carbon monoxide + 3 H+ (EC 4.1.99.17; PYRIMSYN1-RXN)
   enzyme: phosphomethylpyrimidine synthase, encoded by Soltu.DM.06G003240
2. 4-amino-2-methyl-5-(phosphooxymethyl)pyrimidine + ATP => 4-amino-2-methyl-5-(diphosphooxymethyl)pyrimidine + ADP (EC 2.7.4.7; PYRIMSYN3-RXN)
   enzyme: phosphomethylpyrimidine kinase, encoded by Soltu.DM.01G042860

Genes (2): Soltu.DM.06G003240, Soltu.DM.01G042860

Identifier: PWY-6890
Synonyms: HMP-PP biosynthesis
Pathway class: 4-amino-2-methyl-5-diphosphomethylpyrimidine biosynthesis
Part of: superpathway of thiamine diphosphate biosynthesis III (eukaryotes)
Linked pathways: 5-amino-1-(5-phospho-β-D-ribosyl)imidazole -> 5-Aminoimidazole Ribonucleotide Biosynthesis; 4-amino-2-methyl-5-(diphosphooxymethyl)pyrimidine -> thiamine diphosphate biosynthesis I (E. coli); 5-amino-1-(5-phospho-β-D-ribosyl)imidazole -> 5-aminoimidazole ribonucleotide biosynthesis I -> 5-aminoimidazole ribonucleotide biosynthesis II; 4-amino-2-methyl-5-(diphosphooxymethyl)pyrimidine -> thiamine diphosphate biosynthesis I (E. coli)
Evidence in the reference record: experimental

Summary (from the reference record of this pathway):
General Background Thiamin diphosphate, also known as vitamin B1, is known to play a fundamental role in energy metabolism. It is an essential cofactor for a variety of enzymes such as transketolase, pyruvate dehydrogenase, pyruvate decarboxylase, and α-ketoglutarate dehydrogenase [PMID 15326535]. Its discovery followed from the original early research on the anti-beriberi factor found in rice bran. Beriberi, a neurological disease, was particularly prevalent in Asia, where the refining of rice resulted in the removal of the thiamin-containing husk. Thiamin is synthesized de novo by microorganisms, plants and some lower eukaryotes (e.g. Plasmodium), but not by higher eukaryotes, which must obtain it through their diet. Thiamin biosynthesis is composed of the separate formation of the pyrimidine and thiazole moieties, which are subsequently coupled to form thiamine phosphate (see for example thiamine diphosphate biosynthesis II (Bacillus)). About This Pathway This pathway describes the synthesis of the pyrimidine moiety of thiamin. Starting with 5-amino-1-(5-phospho-β-D-ribosyl)imidazole, an intermdiate in purine biosynthesis, two enzymatic steps, catalyzed by ThiC and ThiD, produce 4-amino-2-methyl-5-(diphosphomethyl)pyrimidine. The first reaction is one of the most complicated rearrangement reactions known. The ThiC enzyme belongs to the radical SAM family, all members of which utilize S-adenosyl-L-methionine (SAM) to generate an 5'-deoxyadenosyl radical that in turn serves as an oxidant for a wide variety of enzymatic reactions [PMID 18953358]. The first stage of catalysis is the reduction of SAM to produce L-methionine and a 5-deoxyadenosyl radical, which is generated at the active site. The radical reacts directly with the substrate to catalyze a complex rearrangement reaction that includes two iterative hydrogen atom abstractions (which necessitates the regeneration of the radical following the first abstraction). C1' and C3' of the substrate, which are not inorporated into the product, are converted to formate and carbon monoxide, respectively [PMID 20886485]. The second enzyme, ThiD, is a simple kinase. It is a bifunctional enzyme, and can also phosphorylate 4-amino-2-methyl-5-pyrimidinemethanol, as a part of a thiamin salvage pathway (see thiamine salvage II) [PMID 14973012].
